Organism: Rattus norvegicus (translated from human by orthology)

Regulation collected from pathway and interaction resources:
- A6HQV2 induces transcription of [this gene product] [TFactS; PMID 19095649]
- Binding partners, no direction known: Tmem79 [HuRI, IntAct; PMID 25416956, 31515488]

Target: Tnmd
Identifier: A0A8I5Y566